# Solute transport > primary active transport > P-type ATPase superfamily > P2 family > P2B-type calcium cation-transporting ATPase (ACA)

Organism: Vanilla planifolia
Source: MapMan bin assignment (PLAZA 5.0)

Genes assigned to this bin (8):
HPP92_020629, HPP92_021938, HPP92_020414, HPP92_014252, HPP92_014253, HPP92_021965, HPP92_020632, HPP92_000248

Identifier: 24.1.2.2.2
Parent bin: Solute transport > primary active transport > P-type ATPase superfamily > P2 family
